Streptomycin biosynthesis in Aeromonas bestiarum
Subsystem of Aeromonas_bestiarum_S6_bc6_testmultiplegenomes (TheMEMOLab/SalmonMicrobialGenomeAtlas_SMGA), a genome-scale metabolic model of Aeromonas bestiarum. It holds 6 reactions and 10 genes.
The model file names no subsystems; reactions are grouped by the subsystem or pathway that their identifiers have in BiGG, VMH, KEGG or MetaCyc, so a group may be only a fragment of its pathway.

1. ATP D glucose 6 phosphotransferase, EC 2.7.1.1, 2.7.1.2
   ATP + D-Glucose <-> H+ + ADP + D-Glucose 6-phosphate  (cytosol)
   Genes: Aeromonas_bestiarum_S6_bc6__testmultiplegenomes.RAST.CDS.289

2. 1D myo Inositol 3 phosphate phosphohydrolase, EC 3.1.3.25
   H2O + 1D-myo-Inositol 3-phosphate -> Phosphate + Myo-Inositol  (cytosol)
   Genes: Aeromonas_bestiarum_S6_bc6__testmultiplegenomes.RAST.CDS.1909

3. dTTP alpha D glucose 1 phosphate thymidylyltransferase, EC 2.7.7.24
   D-Glucose 1-phosphate + DTTP -> Diphosphate + DTDPglucose  (cytosol)
   Genes: Aeromonas_bestiarum_S6_bc6__testmultiplegenomes.RAST.CDS.538 or Aeromonas_bestiarum_S6_bc6__testmultiplegenomes.RAST.CDS.537 or Aeromonas_bestiarum_S6_bc6__testmultiplegenomes.RAST.CDS.539 or Aeromonas_bestiarum_S6_bc6__testmultiplegenomes.RAST.CDS.516

4. dTDPglucose 4 6 hydro lyase, EC 4.2.1.46
   DTDPglucose -> H2O + DTDP-4-dehydro-6-deoxy-D-glucose  (cytosol)
   Genes: Aeromonas_bestiarum_S6_bc6__testmultiplegenomes.RAST.CDS.515 or Aeromonas_bestiarum_S6_bc6__testmultiplegenomes.RAST.CDS.535

5. dTDP 4 dehydro 6 deoxy D glucose 3 5 epimerase, EC 5.1.3.13
   DTDP-4-dehydro-6-deoxy-D-glucose <-> DTDP-4-dehydro-6-deoxy-L-mannose  (cytosol)
   Genes: Aeromonas_bestiarum_S6_bc6__testmultiplegenomes.RAST.CDS.540

6. dTDP 6 deoxy L mannose NADP plus 4 oxidoreductase, EC 1.1.1.133
   NADP+ + DTDP-L-rhamnose <-> H+ + NADPH + DTDP-4-dehydro-6-deoxy-L-mannose  (cytosol)
   Genes: Aeromonas_bestiarum_S6_bc6__testmultiplegenomes.RAST.CDS.536

Genes: Aeromonas_bestiarum_S6_bc6__testmultiplegenomes.RAST.CDS.289, Aeromonas_bestiarum_S6_bc6__testmultiplegenomes.RAST.CDS.1909, Aeromonas_bestiarum_S6_bc6__testmultiplegenomes.RAST.CDS.538, Aeromonas_bestiarum_S6_bc6__testmultiplegenomes.RAST.CDS.537, Aeromonas_bestiarum_S6_bc6__testmultiplegenomes.RAST.CDS.539, Aeromonas_bestiarum_S6_bc6__testmultiplegenomes.RAST.CDS.516, Aeromonas_bestiarum_S6_bc6__testmultiplegenomes.RAST.CDS.515, Aeromonas_bestiarum_S6_bc6__testmultiplegenomes.RAST.CDS.535, Aeromonas_bestiarum_S6_bc6__testmultiplegenomes.RAST.CDS.540, Aeromonas_bestiarum_S6_bc6__testmultiplegenomes.RAST.CDS.536